One subsystem of KBase model GCF_000016605.1, a genome-scale metabolic model of Metallosphaera sedula DSM 5348: 18 reactions and 16 genes.
The model file names no subsystems; reactions are grouped by the subsystem or pathway that their identifiers have in BiGG, VMH, KEGG or MetaCyc, so a group may be only a fragment of its pathway.

- ATP + Shikimate <-> ADP + H+ + 3-phosphoshikimate in the cytosol. ATP:shikimate 3-phosphotransferase (EC 2.7.1.71), encoded by MSED_RS09575. KEGG R02412.
- Phosphoenolpyruvate + 3-phosphoshikimate <-> Phosphate + 5-O--1-Carboxyvinyl-3-phosphoshikimate in the cytosol. Phosphoenolpyruvate:3-phosphoshikimate 5-O-(1-carboxyvinyl)-transferase (EC 2.5.1.19), encoded by MSED_RS09570. KEGG R03460.
- 5-O--1-Carboxyvinyl-3-phosphoshikimate -> Phosphate + Chorismate in the cytosol. 5-O-(1-Carboxyvinyl)-3-phosphoshikimate phosphate-lyase (chorismate-forming) (EC 4.2.3.5), encoded by aroC. KEGG R01714.
- L-Glutamine + Chorismate -> Pyruvate + L-Glutamate + H+ + Anthranilate in the cytosol. Chorismate pyruvate-lyase (amino-accepting) (EC 4.1.3.27), encoded by MSED_RS08595 and MSED_RS08600. KEGG R00986.
- Anthranilate + PRPP -> PPi + H+ + N-5-phosphoribosyl-anthranilate in the cytosol. N-(5-Phospho-D-ribosyl)anthranilate:pyrophosphate phosphoribosyl-transferase (EC 2.4.2.18), encoded by trpD. KEGG R01073.
- N-5-phosphoribosyl-anthranilate <-> 1-(2-carboxyphenylamino)-1-deoxyribulose 5-phosphate in the cytosol. N-(5-Phospho-beta-D-ribosyl)anthranilate ketol-isomerase (EC 5.3.1.24), encoded by MSED_RS08605. KEGG R03509.
- H+ + 1-(2-carboxyphenylamino)-1-deoxyribulose 5-phosphate -> H2O + CO2 + Indoleglycerol phosphate in the cytosol. 1-(2-Carboxyphenylamino)-1-deoxy-D-ribulose-5-phosphate carboxy-lyase(cyclizing) (EC 4.1.1.48), encoded by trpC. KEGG R03508.
- Indoleglycerol phosphate <-> Glyceraldehyde3-phosphate + indol in the cytosol. (1S,2R)-1-C-(indol-3-yl)glycerol 3-phosphate D-glyceraldehyde-3-phosphate-lyase (EC 4.1.2.8, 4.2.1.20), encoded by MSED_RS08620 and trpA. KEGG R02340.
- L-Serine + indol -> H2O + L-Tryptophan in the cytosol. L-serine hydro-lyase (adding indole; L-tryptophan-forming) (EC 4.2.1.122, 4.2.1.20), encoded by MSED_RS08620 and trpA. KEGG R00674.
- NH3 + Chorismate -> H2O + Pyruvate + H+ + Anthranilate in the cytosol. chorismate pyruvate-lyase (amino-accepting; anthranilate-forming) (EC 4.1.3.27), encoded by MSED_RS08595 and MSED_RS08600. KEGG R00985.
- Chorismate -> Prephenate in the cytosol. Chorismate pyruvatemutase (EC 5.4.99.5), no gene assigned. KEGG R01715.
- NAD + Prephenate -> NADH + CO2 + p-hydroxyphenylpyruvate in the cytosol. Prephenate:NAD+ oxidoreductase(decarboxylating) (EC 1.3.1.12), encoded by MSED_RS09600. KEGG R01728.
- NADP + Prephenate -> NADPH + CO2 + p-hydroxyphenylpyruvate in the cytosol. Prephenate:NADP+ oxidoreductase(decarboxylating) (EC 1.3.1.13), encoded by MSED_RS09600. KEGG R01730.
- H+ + Prephenate -> H2O + CO2 + Phenylpyruvate in the cytosol. prephenate hydro-lyase (decarboxylating; phenylpyruvate-forming) (EC 4.2.1.51, 4.2.1.91), encoded by MSED_RS00060. KEGG R01373.
- NADP + Shikimate <-> NADPH + H+ + 3-Dehydroshikimate in the cytosol. Shikimate:NADP+ 3-oxidoreductase (EC 1.1.1.25, 1.1.1.282), encoded by MSED_RS09585. KEGG R02413.
- H2O + Phosphoenolpyruvate + D-Erythrose4-phosphate -> Phosphate + DAHP in the cytosol. Phosphoenolpyruvate:D-erythrose-4-phosphate C-(1-carboxyvinyl)transferase (phosphate hydrolysing, 2-carboxy-2-oxoethyl-forming) (EC 2.5.1.54, 4.1.2.15), encoded by aroF. KEGG R01826.
- DAHP -> Phosphate + 5-Dehydroquinate in the cytosol. 2-Dehydro-3-deoxy-D-arabino-heptonate 7-phosphate phosphate-lyase (cyclyzing) (EC 4.2.3.4), encoded by aroB. KEGG R03083.
- 5-Dehydroquinate -> H2O + 3-Dehydroshikimate in the cytosol. 3-Dehydroquinate hydro-lyase (EC 4.2.1.10), encoded by MSED_RS09565. KEGG R03084.

Genes: MSED_RS08620, trpA, MSED_RS09575, MSED_RS09600, aroB, MSED_RS08595, MSED_RS08600, MSED_RS09585, MSED_RS00060, aroC, MSED_RS08605, trpD, MSED_RS09570, MSED_RS09565, aroF, trpC

Subsystem: Phenylalanine, tyrosine and tryptophan biosynthesis